AMP biosynthesis via de novo pathway in Anaeromyces robustus

Class: Purine metabolism. Proteins placed by automatic annotation (unreviewed entries).

Sub-pathway: AMP from IMP
Step 1 of 2: adenylosuccinate synthase (EC 6.3.4.4). Genes: BCR32DRAFT_227832 (A0A1Y1XPL7)
  IMP + L-aspartate + GTP = N(6)-(1,2-dicarboxyethyl)-AMP + GDP + phosphate + 2 H(+) [RHEA:15753]
Step 2 of 2: adenylosuccinate lyase (EC 4.3.2.2). Genes: BCR32DRAFT_295900 (A0A1Y1WTX4)
  (2S)-2-[5-amino-1-(5-phospho-beta-D-ribosyl)imidazole-4-carboxamido]succinate = 5-amino-1-(5-phospho-beta-D-ribosyl)imidazole-4-carboxamide + fumarate [RHEA:23920]
  N(6)-(1,2-dicarboxyethyl)-AMP = fumarate + AMP [RHEA:16853]
